Pyruvate metabolism - Caproiciproducens puteiluti
KEGG pathway cpul00620
Organism: Caproiciproducens puteiluti (Prokaryotes > Bacteria > Clostridia > Caproiciproducens)
Derived from the reference map by orthology, which does not show that the pathway is active here.
Only part of this genome's gene assignments is listed here.
Class: Metabolism > Carbohydrate metabolism

[Reactions]
Acetyl-CoA <=> Acetyl phosphate. Acetyl-CoA + Orthophosphate <=> CoA + Acetyl phosphate (R00230, EC 2.3.1.8). Catalysed by putative phosphotransacetylase: ACRQU7_14565.
Acetyl-CoA + Formate <=> Pyruvate. Acetyl-CoA + Formate <=> CoA + Pyruvate (R00212, EC 2.3.1.54). Catalysed by formate C-acetyltransferase: pflB (ACRQU7_15805).
